epidermal nevus
Mus musculus, Rat Genome Database disease ontology annotations

A skin disease characterized by localized epidermal thickening with hyperpigmentation that develops at or shortly after birth.

Identifier: DOID:0111162
Synonyms: epidermal naevus; nonepidermolytic keratinocytic nevus
Parent terms: is a skin disease; is a Nevus
Child terms with annotated genes: Nevus Comedonicus (1)
Evidence codes: ISO sequence orthology

Genes annotated directly (10):
- Fgfr3 (fibroblast growth factor receptor 3): ISO from CTD; ISO from OMIM; ISO from ClinVar PMID:10; 1 more
- Lrrc56 (leucine rich repeat containing 56): ISO from ClinVar PMID:11150980
- Col7a1 (collagen, type VII, alpha 1): ISO from ClinVar PMID:28492532
- Slc16a2 (solute carrier family 16 (monocarboxylic acid transporters), member 2): ISO from ClinVar PMID:21835051
- Kras (Kras proto-oncogene, GTPase): ISO from ClinVar PMID:11668624
- Nras (Nras proto-oncogene, GTPase): ISO from CTD; ISO from OMIM; ISO from ClinVar PMID:10821536
- H1f4 (H1.4 linker histone, cluster member): ISO from ClinVar PMID:25741868
- Chd2 (chromodomain helicase DNA binding protein 2): ISO from ClinVar PMID:23708187
- Hras (Hras proto-oncogene, GTPase): ISO from CTD; ISO from OMIM
- Pik3ca (phosphatidylinositol-4,5-bisphosphate 3-kinase catalytic subunit alpha): ISO from CTD; ISO from OMIM; ISO from ClinVar PMID:17376864

Further genes annotated to more specific terms (1):
Nek9
